Pathway: Carbon fixation in photosynthetic organisms - Desulfovibrio sp. G11
KEGG pathway def00710
Organism: Desulfovibrio sp. G11 (Prokaryotes > Bacteria > Thermodesulfobacteriota > Desulfovibrio)
Derived from the reference map by orthology, which does not show that the pathway is active here.
Class: Metabolism > Energy metabolism

Reductive pentose phosphate cycle (Calvin cycle) (module M00165, partly present):
1) CO2 + D-Ribulose 1,5-bisphosphate => 3-Phospho-D-glycerate. Reaction R00024. No gene is listed for this step.
2) 3-Phospho-D-glycerate => 3-Phospho-D-glyceroyl phosphate. ATP + 3-Phospho-D-glycerate <=> ADP + 3-Phospho-D-glyceroyl phosphate (R01512, EC 2.7.2.3). Catalysed by phosphoglycerate kinase: pgk (CNY67_12005).
3) 3-Phospho-D-glyceroyl phosphate => D-Glyceraldehyde 3-phosphate. D-Glyceraldehyde 3-phosphate + Orthophosphate + NAD+ <=> 3-Phospho-D-glyceroyl phosphate + NADH + H+ (R01061, EC 1.2.1.12). Catalysed by glyceraldehyde 3-phosphate dehydrogenase (phosphorylating): gap (CNY67_00735), gap (CNY67_00890).
4) D-Glyceraldehyde 3-phosphate <=> Glycerone phosphate (R01015, EC 5.3.1.1). Catalysed by triosephosphate isomerase (TIM): CNY67_07980.
5) D-Glyceraldehyde 3-phosphate + Glycerone phosphate => D-Fructose 1,6-bisphosphate. D-Fructose 1,6-bisphosphate <=> Glycerone phosphate + D-Glyceraldehyde 3-phosphate (R01068, EC 4.1.2.13). Catalysed by fructose-bisphosphate aldolase, class II: fba (CNY67_00730).
6) D-Fructose 1,6-bisphosphate => D-Fructose 6-phosphate. D-Fructose 1,6-bisphosphate + H2O <=> D-Fructose 6-phosphate + Orthophosphate (R00762, EC 3.1.3.11). Catalysed by fructose-1,6-bisphosphatase II: glpX (CNY67_10470); fructose-1,6-bisphosphatase I: CNY67_07870.
7) D-Fructose 6-phosphate + D-Glyceraldehyde 3-phosphate <=> D-Erythrose 4-phosphate + D-Xylulose 5-phosphate (R01067, EC 2.2.1.1). Catalysed by transketolase: tkt (CNY67_12000).
8) D-Erythrose 4-phosphate + Glycerone phosphate => Sedoheptulose 1,7-bisphosphate. Sedoheptulose 1,7-bisphosphate <=> Glycerone phosphate + D-Erythrose 4-phosphate (R01829, EC 4.1.2.13). Catalysed by fructose-bisphosphate aldolase, class II: fba.
9) From the product of step 7: D-Erythrose 4-phosphate + D-Fructose 6-phosphate => Sedoheptulose 7-phosphate + D-Glyceraldehyde 3-phosphate. Reaction R08575. No gene is listed for this step.
10) From the product of step 8: Sedoheptulose 1,7-bisphosphate => Sedoheptulose 7-phosphate. Reaction R01845. No gene is listed for this step.
11) Sedoheptulose 7-phosphate + D-Glyceraldehyde 3-phosphate <=> D-Ribose 5-phosphate + D-Xylulose 5-phosphate (R01641, EC 2.2.1.1). Catalysed by transketolase: tkt.
12) D-Ribose 5-phosphate <=> D-Ribulose 5-phosphate (R01056, EC 5.3.1.6). Catalysed by ribose 5-phosphate isomerase B: rpiB (CNY67_06050).
13) From the product of step 11: D-Xylulose 5-phosphate => D-Ribulose 5-phosphate. D-Ribulose 5-phosphate <=> D-Xylulose 5-phosphate (R01529, EC 5.1.3.1). Catalysed by ribulose-phosphate 3-epimerase: rpe (CNY67_11995).
14) D-Ribulose 5-phosphate => D-Ribulose 1,5-bisphosphate. Reaction R01523. No gene is listed for this step.
